Nucleotide Metabolism in Mariprofundus ferrooxydans PV 1
Subsystem of EMBL GEMs Mariprofundus ferrooxydans PV 1, a genome-scale metabolic model of Mariprofundus ferrooxydans PV 1. It holds 3 reactions and 3 genes.
The model file names no subsystems; reactions are grouped by the subsystem or pathway that their identifiers have in BiGG, VMH, KEGG or MetaCyc, so a group may be only a fragment of its pathway.

- AMP + Inorganic triphosphate <=> ADP + Diphosphate in the cytosol. Adenylate kinase (Inorganic triphosphate) (EC 2.7.4.3), encoded by WP_009849475.1.
- CMP + H+ + H2O => Ammonium + UMP in the cytosol. CMP deaminase (EC 3.5.4.12), encoded by WP_009849413.1.
- ATP + Ammonium + UTP => ADP + CTP + 2 H+ + Phosphate in the cytosol. CTP synthase  NH3 (EC 6.3.4.2), encoded by WP_009849327.1.

Genes: WP_009849475.1, WP_009849413.1, WP_009849327.1